Organism: Dioscorea dumetorum
Source: MapMan bin assignment (PLAZA 5.0)

Genes assigned to this bin (2):
- DDU466G0009
- DDU556G0993

MapMan bin: RNA processing > organelle machinery > RNA modification > C-to-U RNA editing > PPR-type RNA editing factor activities > RNA editing factor (SLG1)
Identifier: 16.11.3.3.4.31
Parent bin: RNA processing > organelle machinery > RNA modification > C-to-U RNA editing > PPR-type RNA editing factor activities
